Organism: Carica papaya
Source: MapMan bin assignment (PLAZA 5.0)

Genes assigned to this bin (5):
Cpa.g.sc13.90, Cpa.g.sc14.34, Cpa.g.sc161.22, Cpa.g.sc36.168, Cpa.g.sc912.2

MapMan bin: Protein homeostasis > ubiquitin-proteasome system > N-degron pathways > Arg/N-degron pathway > N-terminal modification > cysteine oxidase (PCO)
Identifier: 19.2.1.2.1.1
Parent bin: Protein homeostasis > ubiquitin-proteasome system > N-degron pathways > Arg/N-degron pathway > N-terminal modification
